# RNA processing > organelle machinery > RNA modification > C-to-U RNA editing > PPR-type RNA editing factor activities > RNA editing factor (SLO2)

Organism: Tripterygium wilfordii
Source: MapMan bin assignment (PLAZA 5.0)

Genes assigned to this bin (1):
- TWI79G1062

Identifier: 16.11.3.3.4.2
Parent bin: RNA processing > organelle machinery > RNA modification > C-to-U RNA editing > PPR-type RNA editing factor activities
